Riboflavin biosynthesis in Planococcus halocryophilus

Class: Cofactor biosynthesis. Proteins placed by automatic annotation (unreviewed entries).

Sub-pathway: 5-amino-6-(D-ribitylamino)uracil from GTP
Step 1 of 4: GTP cyclohydrolase II (EC 3.5.4.25). Genes: BBI08_14000 (A0A1C7DUB5)
  GTP + 4 H2O = 2,5-diamino-6-hydroxy-4-(5-phosphoribosylamino)-pyrimidine + formate + 2 phosphate + 3 H(+) [RHEA:23704]
Step 2 of 4: diaminohydroxyphosphoribosylaminopyrimidine deaminase (EC 3.5.4.26); 5-amino-6-(5-phosphoribosylamino)uracil reductase (EC 1.1.1.193). Genes: BBI08_13995 (A0A1C7DU11)
  2,5-diamino-6-hydroxy-4-(5-phosphoribosylamino)-pyrimidine + H2O + H(+) = 5-amino-6-(5-phospho-D-ribosylamino)uracil + NH4(+) [RHEA:21868]
  5-amino-6-(5-phospho-D-ribitylamino)uracil + NADP(+) = 5-amino-6-(5-phospho-D-ribosylamino)uracil + NADPH + H(+) [RHEA:17845]

Sub-pathway: riboflavin from 2-hydroxy-3-oxobutyl phosphate and 5-amino-6-(D-ribitylamino)uracil
Step 1 of 2: 6,7-dimethyl-8-ribityllumazine synthase (EC 2.5.1.78). Genes: ribH (BBI08_10410, A0A1C7DRH5)
  (2S)-2-hydroxy-3-oxobutyl phosphate + 5-amino-6-(D-ribitylamino)uracil = 6,7-dimethyl-8-(1-D-ribityl)lumazine + phosphate + 2 H2O + H(+) [RHEA:26152]
